Glycine biosynthesis in Candidatus Uabimicrobium amorphum

Class: Amino-acid biosynthesis. Proteins placed by automatic annotation (unreviewed entries).

Sub-pathway: glycine from L-serine
Step 1 of 1: glycine hydroxymethyltransferase (EC 2.1.2.1). Genes: glyA (UABAM_04822, A0A5S9F540)
  (6R)-5,10-methylene-5,6,7,8-tetrahydrofolate + glycine + H2O = (6S)-5,6,7,8-tetrahydrofolate + L-serine [RHEA:15481]
